One subsystem of AGORA2 Eggerthella lenta AB8n2, a genome-scale metabolic model of Eggerthella lenta AB8n2, version 2.01: 11 reactions and 22 genes.

1. acyl-carrier protein synthase, EC 2.7.8.7
   apoprotein + CoA → acyl carrier protein + H+ + adenosine 3,5-bismonophosphate(4-)  (cytosol)
   Genes: (Eggerthella_lenta_AB8n2.CDS.959 or Eggerthella_lenta_AB8n2.CDS.959_CDS) or (Eggerthella_lenta_AB8n2.CDS.233 or Eggerthella_lenta_AB8n2.CDS.233_CDS)
   MetaNetX MNXR81542

2. 2 dehydropantoate formaldehyde lyase 3 methyl 2 oxobutanoate forming
   2-Dehydropantoate ⇌ 3-methyl-2-oxobutanoate + formaldehyde  (cytosol)
   Genes: Eggerthella_lenta_AB8n2.CDS.1011 or Eggerthella_lenta_AB8n2.CDS.1011_CDS
   MetaNetX MNXR7147

3. 3-methyl-2-oxobutanoate hydroxymethyltransferase, EC 2.1.2.11
   3-methyl-2-oxobutanoate + H2O + 5,10-Methylenetetrahydrofolate → 2-Dehydropantoate + 5,6,7,8-Tetrahydrofolate  (cytosol)
   Genes: (Eggerthella_lenta_AB8n2.CDS.2481_CDS or Eggerthella_lenta_AB8n2.CDS.2481) or (Eggerthella_lenta_AB8n2.CDS.1011_CDS or Eggerthella_lenta_AB8n2.CDS.1011)
   MetaNetX MNXR3626

4. 2 dehydropantoate 2 reductase, EC 1.1.1.169
   2-Dehydropantoate + H+ + NADPH ⇌ NADP+ + (R)-Pantoate  (cytosol)
   Genes: Eggerthella_lenta_AB8n2.CDS.2907 or Eggerthella_lenta_AB8n2.CDS.2907_CDS
   MetaNetX MNXR1788

5. pantothenate synthase, EC 6.3.2.1
   beta-alanine + ATP + (R)-Pantoate → AMP + H+ + (R)-Pantothenate + Diphosphate  (cytosol)
   Genes: Eggerthella_lenta_AB8n2.CDS.2482 or Eggerthella_lenta_AB8n2.CDS.2482_CDS
   MetaNetX MNXR4088

6. Pantothenate Kinase, EC 2.7.1.33
   ATP + (R)-Pantothenate → D-4-Phosphopantothenate + ADP + H+  (cytosol)
   Genes: Eggerthella_lenta_AB8n2.CDS.2103 or Eggerthella_lenta_AB8n2.CDS.1108 or Eggerthella_lenta_AB8n2.CDS.1108_CDS or Eggerthella_lenta_AB8n2.CDS.2103_CDS
   Rhea 16376; KEGG R03018; MetaNetX MNXR103050

7. Phosphopantothenate-Cysteine Ligase, EC 6.3.2.-, 6.3.2.5
   D-4-Phosphopantothenate + ATP + L-cysteine → N-((R)-4-Phosphopantothenoyl)-L-cysteine + AMP + H+ + Diphosphate  (cytosol)
   Genes: Eggerthella_lenta_AB8n2.CDS.374 or Eggerthella_lenta_AB8n2.CDS.374_CDS
   Rhea 25159; KEGG R04230; MetaNetX MNXR103120

8. Phosphopantothenoylcysteine Decarboxylase, EC 4.1.1.36
   N-((R)-4-Phosphopantothenoyl)-L-cysteine + H+ → CO2 + Pantetheine 4-phosphate  (cytosol)
   Genes: (Eggerthella_lenta_AB8n2.CDS.374_CDS or Eggerthella_lenta_AB8n2.CDS.374) and (Eggerthella_lenta_AB8n2.CDS.374 or Eggerthella_lenta_AB8n2.CDS.374_CDS)
   Rhea 16796; KEGG R03269; MetaNetX MNXR103098

9. Phosphopantetheine Adenylyltransferase (Ec 2.7.7.3)
   ATP + H+ + Pantetheine 4-phosphate → Dephospho-CoA + Diphosphate  (cytosol)
   Genes: Eggerthella_lenta_AB8n2.CDS.198 or Eggerthella_lenta_AB8n2.CDS.198_CDS
   MetaNetX MNXR4514

10. Dephospho Coenzyme A Kinase, EC 2.7.1.24
   ATP + Dephospho-CoA → ADP + CoA + H+  (cytosol)
   Genes: Eggerthella_lenta_AB8n2.CDS.525 or Eggerthella_lenta_AB8n2.CDS.525_CDS
   Rhea 18248; KEGG R00130; MetaNetX MNXR97762

11. (R)-4-Phosphopantothenate:L-Cysteine Ligase Ec:6.3.2.5
   D-4-Phosphopantothenate + CTP + L-cysteine → N-((R)-4-Phosphopantothenoyl)-L-cysteine + CMP + H+ + Diphosphate  (cytosol)
   Genes: Eggerthella_lenta_AB8n2.CDS.374_CDS or Eggerthella_lenta_AB8n2.CDS.374
   MetaNetX MNXR4400

Genes: Eggerthella_lenta_AB8n2.CDS.1011, Eggerthella_lenta_AB8n2.CDS.1011_CDS, Eggerthella_lenta_AB8n2.CDS.959, Eggerthella_lenta_AB8n2.CDS.959_CDS, Eggerthella_lenta_AB8n2.CDS.233, Eggerthella_lenta_AB8n2.CDS.233_CDS, Eggerthella_lenta_AB8n2.CDS.525, Eggerthella_lenta_AB8n2.CDS.525_CDS, Eggerthella_lenta_AB8n2.CDS.2907, Eggerthella_lenta_AB8n2.CDS.2907_CDS, Eggerthella_lenta_AB8n2.CDS.2481_CDS, Eggerthella_lenta_AB8n2.CDS.2481, Eggerthella_lenta_AB8n2.CDS.2482, Eggerthella_lenta_AB8n2.CDS.2482_CDS, Eggerthella_lenta_AB8n2.CDS.2103, Eggerthella_lenta_AB8n2.CDS.1108, Eggerthella_lenta_AB8n2.CDS.1108_CDS, Eggerthella_lenta_AB8n2.CDS.2103_CDS, Eggerthella_lenta_AB8n2.CDS.374_CDS, Eggerthella_lenta_AB8n2.CDS.374, Eggerthella_lenta_AB8n2.CDS.198, Eggerthella_lenta_AB8n2.CDS.198_CDS

Subsystem: CoA synthesis